Molybdopterin biosynthesis in Mycobacterium scrofulaceum

Class: Cofactor biosynthesis. Proteins placed by automatic annotation (unreviewed entries).

Member: molybdopterin molybdotransferase (EC 2.10.1.1). Genes: BST44_11800 (A0A1X0KFR0), BST44_09350 (A0A1X0KHA3)
  adenylyl-molybdopterin + molybdate = Mo-molybdopterin + AMP + H(+) [RHEA:35047]
Member: GTP 3',8-cyclase (EC 4.1.99.22). Genes: moaA (BST44_18940, A0A1X0KBR1)
  GTP + AH2 + S-adenosyl-L-methionine = (8S)-3',8-cyclo-7,8-dihydroguanosine 5'-triphosphate + 5'-deoxyadenosine + L-methionine + A + H(+) [RHEA:49576]
Member: cyclic pyranopterin monophosphate synthase (EC 4.6.1.17). Genes: moaC (BST44_05060, A0A1X0KJN3)
  (8S)-3',8-cyclo-7,8-dihydroguanosine 5'-triphosphate = cyclic pyranopterin phosphate + diphosphate [RHEA:49580]
